Linoleate metabolism in Heterocephalus glaber
Subsystem of 10181 (GEMsforTrophicLevels), a genome-scale metabolic model of Heterocephalus glaber. It holds 34 reactions and 38 genes.

1. HMR_2437
   linoleate + O2 => 9(S)-HPODE  (cytosol)

2. HMR_2438, EC 1.14.99.1
   9(S)-HPODE + H+ + NADPH <=> 9-hydroxyoctadecadienoate + H2O + NADP+  (cytosol)
   Genes: Ptgs2 or Ptgs1

3. HMR_2439, EC 1.13.11.45
   linoleate + O2 => 11-HpODE  (cytosol)
   Evidence: PMID 11686005

4. HMR_2441, EC 1.11.1.9
   13(S)-HPODE + H+ + NADPH => 13(S)-HODE + H2O + NADP+  (cytosol)
   Genes: Gpx7 or Gpx8 or LOC101698217 or ENSHGLG00000007387 or Prdx6 or Gpx3 or ENSHGLG00000014333 or Gpx4 or ENSHGLG00000018265

5. HMR_2442
   13(S)-HPODE + H2O <=> 4-hydroperoxy-2-nonenal + nonanoic acid  (cytosol)
   Evidence: PMID 11408659, 11686005

6. HMR_2453
   4-hydroperoxy-2-nonenal <=> 4-oxo-2-nonenal + H2O  (cytosol)
   Evidence: PMID 11408659, 11686005

7. HMR_2451
   1-hydroperoxy-8-carboxyoctyl-3,4-epoxynon-(2E)-enyl-ether <=> 4-oxo-2-nonenal + azelaic acid + 3 H+  (cytosol)
   Evidence: PMID 11686005, 11408659

8. HMR_2452
   1-hydroperoxy-8-carboxyoctyl-3,4-epoxynon-(2E)-enyl-ether <=> 3,4-epoxynonanal + azelaic acid + H+  (cytosol)
   Evidence: PMID 11686005, 11408659

9. HMR_2454
   3,4-epoxynonanal <=> 4-hydroxy-2-nonenal  (cytosol)
   Evidence: PMID 11686005, 11408659

10. HMR_2443
   13(S)-HPODE + ferricytochrome C + H+ <=> 13-oxy-radical-octadecadienoate + ferrocytochrome C + H2O  (cytosol)

11. HMR_2444
   13-oxo-(9Z,11E)-tridecadienoate + pentyl radical <=> 13-oxy-radical-octadecadienoate  (cytosol)
   Evidence: PMID 11742529

12. HMR_2445
   12,13-epoxylinoleic acid-radical <=> 13-oxy-radical-octadecadienoate  (cytosol)
   Evidence: PMID 11742529

13. HMR_2447
   12,13-epoxy-9-alkoxy-(10E)-octadecenoate + ferricytochrome C + H2O <=> 12,13-epoxy-9-hydroperoxy-(10E)-octadecenoate + ferrocytochrome C + H+  (cytosol)

14. HMR_2446
   12,13-epoxy-9-hydroperoxy-(10E)-octadecenoate + monodehydroascorbate <=> 12,13-epoxylinoleic acid-radical + ascorbate + O2  (cytosol)
   Evidence: PMID 11742529

15. HMR_2455, EC 1.14.14.1
   H+ + linoleate + NADPH + O2 => 9(10)-EpOME + H2O + NADP+  (cytosol)
   Genes: ENSHGLG00000000177 or Cyp2u1 or Cyp4x1 or ENSHGLG00000002623 or ENSHGLG00000003483 or LOC101719021 or LOC101724763 or Cyp2s1 or LOC101719368 or ENSHGLG00000006876 or LOC101699762 or LOC101712634 or LOC101725929 or LOC101700489 or LOC101722406 or LOC101726538 or ENSHGLG00000012621 or LOC101708592 or Cyp1b1 or Cyp2e1 or ENSHGLG00000017416 or LOC101724171 or LOC101722985

16. HMR_2459, EC 3.3.2.9, 3.3.2.10
   9(10)-EpOME + H2O <=> 9,10-hydroxyoctadec-12(Z)-enoate  (cytosol)
   Genes: Ephx1 or Ephx2
   Evidence: PMID 10933884

17. HMR_2461, EC 2.4.1.17
   9,10-hydroxyoctadec-12(Z)-enoate + UDP-glucuronate <=> 9-hydroxy-10-O-D-glucuronoside-(12Z)-octadecenoate + H+ + UDP  (cytosol)
   Genes: LOC101713955 or ENSHGLG00000002754
   Evidence: PMID 10933884

18. HMR_2463, EC 2.4.1.17
   10-hydroxy-octadec-(12Z)-enoate-9-beta-D-glucuronide + H+ + UDP <=> 9,10-hydroxyoctadec-12(Z)-enoate + UDP-glucuronate  (cytosol)
   Genes: LOC101713955 or ENSHGLG00000002754
   Evidence: PMID 10933884

19. HMR_2467, EC 2.4.1.17
   12,13-hydroxyoctadec-9(z)-enoate + UDP-glucuronate <=> 12-hydroxy-13-O-D-glucuronoside-octadec-(9Z)-enoate + H+ + UDP  (cytosol)
   Genes: LOC101713955 or ENSHGLG00000002754
   Evidence: PMID 10933884

20. HMR_2469, EC 2.4.1.17
   12,13-hydroxyoctadec-9(z)-enoate + UDP-glucuronate <=> 12-O-D-glucuronoside-13-hydroxyoctadec-(9Z)-enoate + H+ + UDP  (cytosol)
   Genes: LOC101713955 or ENSHGLG00000002754
   Evidence: PMID 10933884

21. HMR_2456, EC 1.14.14.1
   H+ + linoleate + NADPH + O2 => 9(10)-EpOME + H2O + NADP+  (endoplasmic reticulum)
   Genes: ENSHGLG00000000177 or Cyp2u1 or Cyp4x1 or ENSHGLG00000002623 or ENSHGLG00000003483 or LOC101719021 or LOC101724763 or Cyp2s1 or LOC101719368 or ENSHGLG00000006876 or LOC101699762 or LOC101712634 or LOC101725929 or LOC101700489 or LOC101722406 or LOC101726538 or ENSHGLG00000012621 or LOC101708592 or Cyp1b1 or Cyp2e1 or ENSHGLG00000017416 or LOC101724171 or LOC101722985

22. HMR_2460, EC 3.3.2.9, 3.3.2.10
   9(10)-EpOME + H2O <=> 9,10-hydroxyoctadec-12(Z)-enoate  (endoplasmic reticulum)
   Genes: Ephx1 or Ephx2
   Evidence: PMID 10933884

23. HMR_2462, EC 2.4.1.17
   9,10-hydroxyoctadec-12(Z)-enoate + UDP-glucuronate => 9-hydroxy-10-O-D-glucuronoside-(12Z)-octadecenoate + H+ + UDP  (endoplasmic reticulum)
   Genes: LOC101713955 or ENSHGLG00000002754
   Evidence: PMID 10933884

24. HMR_2464, EC 2.4.1.17
   9,10-hydroxyoctadec-12(Z)-enoate + UDP-glucuronate => 10-hydroxy-octadec-(12Z)-enoate-9-beta-D-glucuronide + H+ + UDP  (endoplasmic reticulum)
   Genes: LOC101713955 or ENSHGLG00000002754
   Evidence: PMID 10933884

25. Unspecific Monooxygenase (HMR_2457), EC 1.14.14.1
   H+ + linoleate + NADPH + O2 => 12(13)-EpOME + H2O + NADP+  (cytosol)
   Genes: ENSHGLG00000000177 or Cyp2u1 or Cyp4x1 or ENSHGLG00000002623 or ENSHGLG00000003483 or LOC101719021 or LOC101724763 or Cyp2s1 or LOC101719368 or ENSHGLG00000006876 or LOC101699762 or LOC101712634 or LOC101725929 or LOC101700489 or LOC101722406 or LOC101726538 or ENSHGLG00000012621 or LOC101708592 or Cyp1b1 or Cyp2e1 or ENSHGLG00000017416 or LOC101724171 or LOC101722985

26. HMR_2465, EC 3.3.2.9, 3.3.2.10
   12(13)-EpOME + H2O <=> 12,13-hydroxyoctadec-9(z)-enoate  (cytosol)
   Genes: Ephx1 or Ephx2
   Evidence: PMID 10933884

27. HMR_2458, EC 1.14.14.1
   H+ + linoleate + NADPH + O2 => 12(13)-EpOME + H2O + NADP+  (endoplasmic reticulum)
   Genes: ENSHGLG00000000177 or Cyp2u1 or Cyp4x1 or ENSHGLG00000002623 or ENSHGLG00000003483 or LOC101719021 or LOC101724763 or Cyp2s1 or LOC101719368 or ENSHGLG00000006876 or LOC101699762 or LOC101712634 or LOC101725929 or LOC101700489 or LOC101722406 or LOC101726538 or ENSHGLG00000012621 or LOC101708592 or Cyp1b1 or Cyp2e1 or ENSHGLG00000017416 or LOC101724171 or LOC101722985

28. HMR_2466, EC 3.3.2.9, 3.3.2.10
   12(13)-EpOME + H2O <=> 12,13-hydroxyoctadec-9(z)-enoate  (endoplasmic reticulum)
   Genes: Ephx1 or Ephx2
   Evidence: PMID 10933884

29. HMR_2468, EC 2.4.1.17
   12,13-hydroxyoctadec-9(z)-enoate + UDP-glucuronate => 12-hydroxy-13-O-D-glucuronoside-octadec-(9Z)-enoate + H+ + UDP  (endoplasmic reticulum)
   Genes: LOC101713955 or ENSHGLG00000002754
   Evidence: PMID 10933884

30. HMR_2470, EC 2.4.1.17
   12,13-hydroxyoctadec-9(z)-enoate + UDP-glucuronate => 12-O-D-glucuronoside-13-hydroxyoctadec-(9Z)-enoate + H+ + UDP  (endoplasmic reticulum)
   Genes: LOC101713955 or ENSHGLG00000002754
   Evidence: PMID 10933884

31. HMR_2448
   12,13-epoxy-9-alkoxy-(10E)-octadecenoate + H+ <=> octanoate radical + trans-4,5-epoxy-(2E)-decenal  (cytosol)
   Evidence: PMID 11742529

32. HMR_2449
   12,13-epoxy-9-alkoxy-(10E)-octadecenoate + H2O => 9,10-12,13-diepoxy-octadecanoate + hydroxide  (cytosol)
   Evidence: PMID 11686005, 11408659

33. HMR_2450
   9,10-12,13-diepoxy-octadecanoate + O2 => 1-hydroperoxy-8-carboxyoctyl-3,4-epoxynon-(2E)-enyl-ether  (cytosol)
   Evidence: PMID 11686005, 11408659

34. RE3410C, EC 4.2.1.17
   9,10-12,13-diepoxy-octadecanoate => 12,13-epoxy-9-alkoxy-(10E)-octadecenoate + H+  (cytosol)
   Evidence: PMID 11408659, 11686005